L-phenylalanine biosynthesis in Bifidobacterium scaligerum

Class: Amino-acid biosynthesis. Proteins placed by automatic annotation (unreviewed entries).

Sub-pathway: phenylpyruvate from prephenate
Step 1 of 1: prephenate dehydratase (EC 4.2.1.51). Genes: CUU80_00515 (A0A2M9HS70)
  prephenate + H(+) = 3-phenylpyruvate + CO2 + H2O [RHEA:21648]
